7,8-dihydroneopterin triphosphate biosynthesis in Subtercola vilae

Class: Cofactor biosynthesis. Proteins placed by automatic annotation (unreviewed entries).

Sub-pathway: 7,8-dihydroneopterin triphosphate from GTP
Step 1 of 1: GTP cyclohydrolase I (EC 3.5.4.16). Genes: folE (D4765_02365, A0A4V4RG54)
  GTP + H2O = 7,8-dihydroneopterin 3'-triphosphate + formate + H(+) [RHEA:17473]
